L-tryptophan biosynthesis in Aliidiomarina sanyensis

Class: Amino-acid biosynthesis. Proteins placed by automatic annotation (unreviewed entries).

Sub-pathway: L-tryptophan from chorismate
Step 1 of 5: anthranilate synthase (EC 4.1.3.27). Genes: CWE11_04560 (A0A432WNK8)
  chorismate + L-glutamine = anthranilate + pyruvate + L-glutamate + H(+) [RHEA:21732]
Step 2 of 5: anthranilate phosphoribosyltransferase (EC 2.4.2.18). Genes: trpD (CWE11_04570, A0A432WNH6)
  N-(5-phospho-beta-D-ribosyl)anthranilate + diphosphate = 5-phospho-alpha-D-ribose 1-diphosphate + anthranilate [RHEA:11768]
Step 4 of 5: indole-3-glycerol-phosphate synthase (EC 4.1.1.48); phosphoribosylanthranilate isomerase (EC 5.3.1.24). Genes: trpC (CWE11_04575, A0A432WNC7)
  1-(2-carboxyphenylamino)-1-deoxy-D-ribulose 5-phosphate + H(+) = (1S,2R)-1-C-(indol-3-yl)glycerol 3-phosphate + CO2 + H2O [RHEA:23476]
  N-(5-phospho-beta-D-ribosyl)anthranilate = 1-(2-carboxyphenylamino)-1-deoxy-D-ribulose 5-phosphate [RHEA:21540]
Step 5 of 5: tryptophan synthase (EC 4.2.1.20). Genes: trpA (CWE11_04585, A0A432WND3), trpB (CWE11_04580, A0A432WNR4)
  (1S,2R)-1-C-(indol-3-yl)glycerol 3-phosphate + L-serine = D-glyceraldehyde 3-phosphate + L-tryptophan + H2O [RHEA:10532]
